L-lysine biosynthesis via AAA pathway in Ophiocordyceps camponoti-rufipedis

Class: Amino-acid biosynthesis. Proteins placed by automatic annotation (unreviewed entries).

Sub-pathway: L-alpha-aminoadipate from 2-oxoglutarate
Step 1 of 5: homocitrate synthase (EC 2.3.3.14). Genes: CDD80_7452 (A0A2C5ZAI7)
  acetyl-CoA + 2-oxoglutarate + H2O = (2R)-homocitrate + CoA + H(+) [RHEA:12929]
Step 3 of 5: homoaconitate hydratase (EC 4.2.1.36). Genes: CDD80_5467 (A0A2C5YW98)
  (2R,3S)-homoisocitrate = cis-homoaconitate + H2O [RHEA:15485]

Sub-pathway: L-lysine from L-alpha-aminoadipate (fungal route)
Step 1 of 3: L-2-aminoadipate reductase (EC 1.2.1.95); L-aminoadipate-semialdehyde dehydrogenase (EC 1.2.1.31). Genes: CDD80_6016 (A0A2C5YSC8)
  (S)-2-amino-6-oxohexanoate + AMP + diphosphate + NADP(+) = L-2-aminoadipate + NADPH + ATP + H(+) [RHEA:46936]
  (S)-2-amino-6-oxohexanoate + NAD(+) + H2O = L-2-aminoadipate + NADH + 2 H(+) [RHEA:12308]
  (S)-2-amino-6-oxohexanoate + NADP(+) + H2O = L-2-aminoadipate + NADPH + 2 H(+) [RHEA:12304]
Step 3 of 3: saccharopine dehydrogenase (NAD(+), L-lysine-forming) (EC 1.5.1.7). Genes: CDD80_5043 (A0A2C5YW14)
  L-saccharopine + NAD(+) + H2O = L-lysine + 2-oxoglutarate + NADH + H(+) [RHEA:12440]
